A KEGG organism pathway
Organism: Corynebacterium freneyi (Prokaryotes > Bacteria > Actinomycetota > Corynebacterium)
Genes are placed on KEGG's reference pathway by orthology. The organism may not use every step.

## Reactions
1D-myo-Inositol 3-phosphate => myo-Inositol. 1D-myo-Inositol 3-phosphate + H2O <=> myo-Inositol + Orthophosphate (R01187, EC 3.1.3.25). Catalysed by myo-inositol-1(or 4)-monophosphatase: I6L56_01980, I6L56_03675.
Inositol 1-phosphate => myo-Inositol. Inositol 1-phosphate + H2O <=> myo-Inositol + Orthophosphate (R01185, EC 3.1.3.25). Catalysed by myo-inositol-1(or 4)-monophosphatase: I6L56_01980, I6L56_03675.
3-Oxopropanoate => Acetyl-CoA. 3-Oxopropanoate + CoA + NAD+ <=> Acetyl-CoA + CO2 + NADH + H+ (R00705, EC 1.2.1.18, 1.2.1.27). Catalysed by malonate-semialdehyde dehydrogenase (acetylating) / methylmalonate-semialdehyde dehydrogenase: I6L56_06530.
3-Oxopropanoate => Acetyl-CoA. 3-Oxopropanoate + CoA + NADP+ <=> Acetyl-CoA + CO2 + NADPH + H+ (R00706, EC 1.2.1.18). Catalysed by malonate-semialdehyde dehydrogenase (acetylating) / methylmalonate-semialdehyde dehydrogenase: I6L56_06530.
Glycerone phosphate => D-Glyceraldehyde 3-phosphate. D-Glyceraldehyde 3-phosphate <=> Glycerone phosphate (R01015, EC 5.3.1.1). Catalysed by triosephosphate isomerase (TIM): tpiA (I6L56_02515).
1D-myo-Inositol 3-phosphate => 1-Phosphatidyl-1D-myo-inositol 3-phosphate. 1D-myo-Inositol 3-phosphate + CDP-diacylglycerol <=> 1-Phosphatidyl-1D-myo-inositol 3-phosphate + CMP (R13328, EC 2.7.8.-). Catalysed by phosphatidylinositol phosphate synthase: I6L56_02140.
myo-Inositol 4-phosphate => myo-Inositol. myo-Inositol 4-phosphate + H2O <=> myo-Inositol + Orthophosphate (R01186, EC 3.1.3.25). Catalysed by myo-inositol-1(or 4)-monophosphatase: I6L56_01980, I6L56_03675.
D-Glucose 6-phosphate <=> 1D-myo-Inositol 3-phosphate (R07324, EC 5.5.1.4). Catalysed by myo-inositol-1-phosphate synthase: I6L56_08300.

Name of this pathway: Inositol phosphate metabolism - Corynebacterium freneyi
KEGG pathway cfy00562
Class: Metabolism > Carbohydrate metabolism
